Organism: Tabrizicola piscis. Proteins placed by automatic annotation (unreviewed entries).

Sub-pathway: glycolate from 2-phosphoglycolate
Step 1 of 1: phosphoglycolate phosphatase (EC 3.1.3.18). Genes: gph (EI545_00160, A0A3S8U1A7)
  2-phosphoglycolate + H2O = glycolate + phosphate [RHEA:14369]

Pathway: glycolate biosynthesis (organic acid metabolism) in Tabrizicola piscis.
